L-leucine biosynthesis in Actinomyces radicidentis

Class: Amino-acid biosynthesis. Proteins placed by automatic annotation (unreviewed entries).

Sub-pathway: L-leucine from 3-methyl-2-oxobutanoate
Step 1 of 4: 2-isopropylmalate synthase (EC 2.3.3.13). Genes: leuA (AXF14_11745, A0A0X8JG00)
  3-methyl-2-oxobutanoate + acetyl-CoA + H2O = (2S)-2-isopropylmalate + CoA + H(+) [RHEA:21524]
Step 2 of 4: 3-isopropylmalate dehydratase (EC 4.2.1.33). Genes: leuD (AXF14_12545, A0A0X8JG69), leuC (AXF14_12550, A0A0X8JGK8)
  (2R,3S)-3-isopropylmalate = (2S)-2-isopropylmalate [RHEA:32287]
Step 3 of 4: 3-isopropylmalate dehydrogenase (EC 1.1.1.85). Genes: leuB (AXF14_00350, A0A120KKV4)
  (2R,3S)-3-isopropylmalate + NAD(+) = 4-methyl-2-oxopentanoate + CO2 + NADH [RHEA:32271]
Step 4 of 4: branched-chain-amino-acid transaminase (EC 2.6.1.42). Genes: AXF14_00325 (A0A0X8JCG9)
  L-leucine + 2-oxoglutarate = 4-methyl-2-oxopentanoate + L-glutamate [RHEA:18321]
  L-valine + 2-oxoglutarate = 3-methyl-2-oxobutanoate + L-glutamate [RHEA:24813]
  L-isoleucine + 2-oxoglutarate = (S)-3-methyl-2-oxopentanoate + L-glutamate [RHEA:24801]
